Pathway: Valine, leucine and isoleucine biosynthesis - Rhodococcus ruber
KEGG pathway rrz00290
Organism: Rhodococcus ruber (Prokaryotes > Bacteria > Actinomycetota > Rhodococcus)
Genes are placed on KEGG's reference pathway by orthology. The organism may not use every step.
Class: Metabolism > Amino acid metabolism

## Valine/isoleucine biosynthesis, pyruvate => valine / 2-oxobutanoate => isoleucine (module M00019, complete in this genome)
1) Pyruvate => (S)-2-Acetolactate. (S)-2-Acetolactate + CO2 <=> 2 Pyruvate (R00226, EC 2.2.1.6). Catalysed by acetolactate synthase I/II/III large subunit: CS378_05950, CS378_13870; acetolactate synthase I/III small subunit: CS378_05945.
2) (S)-2-Acetolactate <=> 3-Hydroxy-3-methyl-2-oxobutanoic acid (R05071, EC 1.1.1.86). Catalysed by ketol-acid reductoisomerase: CS378_05940.
3) 3-Hydroxy-3-methyl-2-oxobutanoic acid <=> (R)-2,3-Dihydroxy-3-methylbutanoate. (R)-2,3-Dihydroxy-3-methylbutanoate + NADP+ <=> 3-Hydroxy-3-methyl-2-oxobutanoic acid + NADPH + H+ (R04440, EC 1.1.1.86). Catalysed by ketol-acid reductoisomerase: CS378_05940.
* Alternative to steps 2-3: (S)-2-Acetolactate => (R)-2,3-Dihydroxy-3-methylbutanoate. (R)-2,3-Dihydroxy-3-methylbutanoate + NADP+ <=> (S)-2-Acetolactate + NADPH + H+ (R04439, EC 1.1.1.86). Catalysed by ketol-acid reductoisomerase: CS378_05940.
4) (R)-2,3-Dihydroxy-3-methylbutanoate => 3-Methyl-2-oxobutanoic acid. (R)-2,3-Dihydroxy-3-methylbutanoate <=> 3-Methyl-2-oxobutanoic acid + H2O (R04441, EC 4.2.1.9). Catalysed by dihydroxy-acid dehydratase: CS378_05960, ilvD (CS378_13160), CS378_13520.
5) 3-Methyl-2-oxobutanoic acid => L-Valine. L-Valine + 2-Oxoglutarate <=> 3-Methyl-2-oxobutanoic acid + L-Glutamate (R01214, EC 2.6.1.42). Catalysed by branched-chain amino acid aminotransferase: CS378_05265.
6) New starting compound: 2-Oxobutanoate => (S)-2-Aceto-2-hydroxybutanoate. Pyruvate + 2-Oxobutanoate <=> (S)-2-Aceto-2-hydroxybutanoate + CO2 (R08648, EC 2.2.1.6). Catalysed by acetolactate synthase I/II/III large subunit: CS378_05950, CS378_13870; acetolactate synthase I/III small subunit: CS378_05945.
7) (S)-2-Aceto-2-hydroxybutanoate <=> (R)-3-Hydroxy-3-methyl-2-oxopentanoate (R05069, EC 1.1.1.86). Catalysed by ketol-acid reductoisomerase: CS378_05940.
8) (R)-3-Hydroxy-3-methyl-2-oxopentanoate <=> (R)-2,3-Dihydroxy-3-methylpentanoate. (R)-2,3-Dihydroxy-3-methylpentanoate + NADP+ <=> (R)-3-Hydroxy-3-methyl-2-oxopentanoate + NADPH + H+ (R05068, EC 1.1.1.86). Catalysed by ketol-acid reductoisomerase: CS378_05940.
9) (R)-2,3-Dihydroxy-3-methylpentanoate => (S)-3-Methyl-2-oxopentanoic acid. (R)-2,3-Dihydroxy-3-methylpentanoate <=> (S)-3-Methyl-2-oxopentanoic acid + H2O (R05070, EC 4.2.1.9). Catalysed by dihydroxy-acid dehydratase: CS378_05960, ilvD, CS378_13520.
10) (S)-3-Methyl-2-oxopentanoic acid => L-Isoleucine. L-Isoleucine + 2-Oxoglutarate <=> (S)-3-Methyl-2-oxopentanoic acid + L-Glutamate (R02199, EC 2.6.1.42). Catalysed by branched-chain amino acid aminotransferase: CS378_05265.

## Leucine biosynthesis, 2-oxoisovalerate => 2-oxoisocaproate (module M00432, complete in this genome)
1) 3-Methyl-2-oxobutanoic acid + Acetyl-CoA => alpha-Isopropylmalate. alpha-Isopropylmalate + CoA <=> Acetyl-CoA + 3-Methyl-2-oxobutanoic acid + H2O (R01213, EC 2.3.3.13). Catalysed by 2-isopropylmalate synthase: leuA (CS378_18510).
2) alpha-Isopropylmalate <=> (2R,3S)-3-Isopropylmalate. alpha-Isopropylmalate <=> 2-Isopropylmaleate + H2O (R03968, EC 4.2.1.33). Catalysed by 3-isopropylmalate/(R)-2-methylmalate dehydratase large subunit: leuC (CS378_05885); 3-isopropylmalate/(R)-2-methylmalate dehydratase small subunit: leuD (CS378_05880). Then: (2R,3S)-3-Isopropylmalate <=> 2-Isopropylmaleate + H2O (R04001, EC 4.2.1.33). Catalysed by 3-isopropylmalate/(R)-2-methylmalate dehydratase large subunit: leuC; 3-isopropylmalate/(R)-2-methylmalate dehydratase small subunit: leuD.
3) (2R,3S)-3-Isopropylmalate => 4-Methyl-2-oxopentanoate. (2R,3S)-3-Isopropylmalate + NAD+ <=> (2S)-2-Isopropyl-3-oxosuccinate + NADH + H+ (R04426, EC 1.1.1.85). Catalysed by 3-isopropylmalate dehydrogenase: CS378_04310, CS378_05925. Then: 4-Methyl-2-oxopentanoate + CO2 <=> (2S)-2-Isopropyl-3-oxosuccinate (R01652). Non-enzymatic.

## Isoleucine biosynthesis, pyruvate => 2-oxobutanoate (module M00535, partly present)
1) Pyruvate => (R)-2-Methylmalate. Reaction R07399. No gene is listed for this step.
2) (R)-2-Methylmalate => 2-Methylmaleate. (R)-2-Methylmalate <=> 2-Methylmaleate + H2O (R03896, EC 4.2.1.35). Catalysed by 3-isopropylmalate/(R)-2-methylmalate dehydratase large subunit: leuC; 3-isopropylmalate/(R)-2-methylmalate dehydratase small subunit: leuD.
3) 2-Methylmaleate => D-erythro-3-Methylmalate. 2-Methylmaleate + H2O <=> D-erythro-3-Methylmalate (R03898, EC 4.2.1.35). Catalysed by 3-isopropylmalate/(R)-2-methylmalate dehydratase large subunit: leuC; 3-isopropylmalate/(R)-2-methylmalate dehydratase small subunit: leuD.
4) D-erythro-3-Methylmalate => 2-Oxobutanoate. 2-Oxobutanoate + CO2 + NADH + H+ <=> D-erythro-3-Methylmalate + NAD+ (R00994, EC 1.1.1.85). Catalysed by 3-isopropylmalate dehydrogenase: CS378_04310, CS378_05925.

## Further reactions
* L-Threonine => 2-Oxobutanoate. L-Threonine <=> 2-Oxobutanoate + Ammonia (R00996, EC 4.3.1.19). Catalysed by threonine dehydratase: CS378_04870.
* 3-Methyl-2-oxobutanoic acid <=> L-Valine. L-Valine + Pyruvate <=> 3-Methyl-2-oxobutanoic acid + L-Alanine (R01215, EC 2.6.1.66). Catalysed by alanine-synthesizing transaminase: CS378_10260.
* L-Leucine <=> 4-Methyl-2-oxopentanoate. L-Leucine + 2-Oxoglutarate <=> 4-Methyl-2-oxopentanoate + L-Glutamate (R01090, EC 2.6.1.42). Catalysed by branched-chain amino acid aminotransferase: CS378_05265.

## Modules complete in this genome
* Valine/isoleucine biosynthesis, pyruvate => valine / 2-oxobutanoate => isoleucine (M00019)
* Isoleucine biosynthesis, threonine => 2-oxobutanoate => isoleucine (M00570)
* Leucine biosynthesis, 2-oxoisovalerate => 2-oxoisocaproate (M00432)
